Carbohydrate-active enzymes of one genome, by CAZy family (locus or protein name [GenBank protein]).
Glycoside Hydrolases (GH) in 66 proteins; GlycosylTransferases (GT) in 44 proteins; Carbohydrate Esterases (CE) in 5 proteins; Carbohydrate-Binding Modules (CBM) in 11 proteins

GH1
  LGM29_11230 [UDC51263.1]
  LGM29_04100 (BglA) [UDC49994.1]
  LGM29_07950 (AscB) [UDC50688.1]
  LGM29_06725 [UDC50458.1]
  LGM29_05520 [UDC50247.1]
  LGM29_04460 [UDC50055.1]
  LGM29_17095 [UDC47740.1]
GH2
  LGM29_13010 [UDC46989.1]
  LGM29_14155 [UDC47199.1]
GH3
  LGM29_06005 [UDC50332.1]
  LGM29_07990 (BglX) [UDC50695.1]
  LGM29_15595 (NagZ) [UDC47460.1]
GH4
  LGM29_12585 [UDC51499.1]
  LGM29_00075 [UDC49269.1]
  LGM29_00445 [UDC49335.1]
  LGM29_23340 [UDC48864.1]
  LGM29_14860 [UDC47326.1]
GH5+CBM35
  LGM29_05430 [UDC50230.1]
GH8
  LGM29_01130 (BcsZ) [UDC49460.1]
  LGM29_01090 [UDC49453.1]
GH13
  LGM29_08965 (AmyA) [UDC50866.1]
  LGM29_11870 [UDC51375.1]
  LGM29_00850 [UDC49409.1]
  LGM29_22660 (TreC) [UDC48743.1]
GH18
  LGM29_15035 [UDC47359.1]
GH23
  LGM29_03450 (MltC) [UDC51567.1]
  LGM29_09590 (EmtA) [UDC50977.1]
  LGM29_06440 (MltF) [UDC50406.1]
  LGM29_23865 [UDC48959.1]
  LGM29_21350 (SltY) [UDC48510.1]
GH23+CBM50+CBM50
  LGM29_20395 (MltD) [UDC48338.1]
GH24
  LGM29_16080 [UDC47550.1]
GH28
  LGM29_06705 [UDC50454.1]
GH31
  LGM29_00435 (YicI) [UDC49333.1]
  LGM29_17070 [UDC47736.1]
GH32
  LGM29_18880 [UDC48058.1]
GH33
  LGM29_12895 [UDC46968.1]
GH36
  LGM29_25070 [UDC49168.1]
GH37
  LGM29_09610 [UDC50981.1]
  LGM29_01190 [UDC49471.1]
GH42
  LGM29_19435 [UDC48158.1]
GH43
  LGM29_20990 [UDC48440.1]
GH43+CBM91
  LGM29_22400 [UDC48697.1]
GH53
  LGM29_19440 [UDC48159.1]
GH77
  LGM29_01605 (MalQ) [UDC49547.1]
GH78
  LGM29_11605 [UDC51331.1]
GH102
  LGM29_04825 (MltA) [UDC50120.1]
GH103
  LGM29_29070 (MltB) [UDC52498.1]
  LGM29_05630 (MltB) [UDC50267.1]
GH105
  LGM29_06695 [UDC50453.1]
  LGM29_09125 [UDC50891.1]
GH108
  LGM29_14375 (fragment) [UDC47238.1]
GH127
  LGM29_00825 [UDC49404.1]
GH186
  LGM29_15805 (MdoG) [UDC47498.1]
  LGM29_11315 [UDC51279.1]
GHnc
  LGM29_00855 [UDC49410.1]
  LGM29_29445 [UDC52568.1]
  LGM29_26475 [UDC51894.1]
  LGM29_27900 [UDC52205.1]
  LGM29_14265 [UDC47219.1]
  LGM29_15640 (YceG) [UDC47468.1]
GT2
  LGM29_08390 [UDC50766.1]
  LGM29_23295 (PgaC) [UDC48855.1]
  LGM29_03605 (fragment) [UDC49908.1]
  LGM29_08305 [UDC50750.1]
  LGM29_00635 [UDC49368.1]
  LGM29_00645 [UDC49370.1]
  LGM29_01120 (BcsA) [UDC49459.1]
  LGM29_00710 [UDC49383.1]
  LGM29_01305 (ArnC) [UDC49493.1]
  LGM29_15800 (MdoH) [UDC47497.1]
  LGM29_14125 [UDC47193.1]
GT4
  LGM29_00650 [UDC49371.1]
  LGM29_00655 [UDC49372.1]
  LGM29_08315 [UDC50752.1]
GT5
  LGM29_01565 (GlgA) [UDC49539.1]
GT9
  LGM29_15195 [UDC51705.1]
  LGM29_00685 (RfaC) [UDC49378.1]
  LGM29_00660 (RfaQ) [UDC49373.1]
  LGM29_00670 [UDC49375.1]
  LGM29_00690 (RfaF) [UDC49379.1]
GT19
  LGM29_20550 (LpxB) [UDC48360.1]
GT20
  LGM29_09110 (OtsA) [UDC50888.1]
GT25
  LGM29_08330 [UDC50755.1]
GT26
  LGM29_24600 (RffM) [UDC49084.1]
  LGM29_08310 [UDC50751.1]
GT28
  LGM29_21090 (MurG) [UDC48460.1]
GT30
  LGM29_00640 (WaaA) [UDC49369.1]
GT35
  LGM29_01600 (MalP) [UDC49546.1]
  LGM29_01570 (GlgP) [UDC49540.1]
  LGM29_16345 [UDC47598.1]
GT51
  LGM29_06590 (PbpC) [UDC50434.1]
  LGM29_01700 (MrcA) [UDC49566.1]
  LGM29_02460 (MtgA) [UDC49705.1]
  LGM29_20725 (MrcB) [UDC48392.1]
GT56
  LGM29_24610 [UDC49086.1]
GT73
  LGM29_00680 [UDC49377.1]
GT83
  LGM29_01320 (ArnT) [UDC49496.1]
GT99+GT102+GT103
  LGM29_08405 [UDC50769.1]
GT119
  LGM29_21095 (FtsW) [UDC48461.1]
  LGM29_18035 (MrdB) [UDC47900.1]
GT120
  LGM29_24605 (WzyE) [UDC49085.1]
GT121
  LGM29_00675 [UDC49376.1]
CE4
  LGM29_12120 (PuuE) [UDC51670.1]
CE4+GH153
  LGM29_23290 (PgaB) [UDC48854.1]
CE8
  LGM29_17395 [UDC47799.1]
CE9
  LGM29_17875 (NagA) [UDC47877.1]
CE11
  LGM29_21060 (LpxC) [UDC48454.1]
CBM34+GH13
  LGM29_19885 (MalZ) [UDC48244.1]
CBM41+CBM48+GH13
  LGM29_20740 (PulA) [UDC48394.1]
CBM48+GH13
  LGM29_01550 (GlgB) [UDC49536.1]
  LGM29_01555 (GlgX) [UDC49537.1]
CBM50
  LGM29_05140 (NlpD) [UDC51584.1]
  LGM29_09215 (MepM) [UDC50909.1]
  LGM29_04170 [UDC50007.1]

The entry described above is Klebsiella quasipneumoniae subsp. similipneumoniae SB610.